L-serine biosynthesis in Solilutibacter silvestris

Class: Amino-acid biosynthesis. Proteins placed by automatic annotation (unreviewed entries).

Sub-pathway: L-serine from 3-phospho-D-glycerate
Step 1 of 3: phosphoglycerate dehydrogenase (EC 1.1.1.95); 2-oxoglutarate reductase (EC 1.1.1.399). Genes: Lysil_2520 (A0A2K1PZY1)
  (2R)-3-phosphoglycerate + NAD(+) = 3-phosphooxypyruvate + NADH + H(+) [RHEA:12641]
  (R)-2-hydroxyglutarate + NAD(+) = 2-oxoglutarate + NADH + H(+) [RHEA:49612]
Step 2 of 3: phosphoserine transaminase (EC 2.6.1.52). Genes: serC (Lysil_2018, A0A2K1PYG9)
  O-phospho-L-serine + 2-oxoglutarate = 3-phosphooxypyruvate + L-glutamate [RHEA:14329]
  4-(phosphooxy)-L-threonine + 2-oxoglutarate = (R)-3-hydroxy-2-oxo-4-phosphooxybutanoate + L-glutamate [RHEA:16573]
